Gut microbiome atlas model msp_1546: One carbon pool by folate
Organism: Muribaculaceae bacterium sp4 (metagenomic species pangenome msp_1546)
15 reactions.
The model file names no subsystems; reactions are grouped by the subsystem or pathway that their identifiers have in BiGG, VMH, KEGG or MetaCyc, so a group may be only a fragment of its pathway.

1. 5,6,7,8-Tetrahydrofolate:NAD+ oxidoreductase, EC 1.5.1.3
   NADH + H+ + Dihydrofolate => NAD + Tetrahydrofolate  (cytosol)

2. Formate:tetrahydrofolate ligase (ADP-forming), EC 3.5.4.9, 6.3.4.3
   ATP + Formate + Tetrahydrofolate => ADP + Phosphate + 10-Formyltetrahydrofolate  (cytosol)

3. 5,10-Methenyltetrahydrofolate 5-hydrolase(decyclizing), EC 3.5.4.9, 6.3.4.3
   H2O + 5-10-Methenyltetrahydrofolate <=> H+ + 10-Formyltetrahydrofolate  (cytosol)

4. 10-Formyltetrahydrofolate:L-methionyl-tRNA N-formyltransferase, EC 2.1.2.9
   10-Formyltetrahydrofolate + L-Methionyl-tRNA => H+ + Tetrahydrofolate + N-Formylmethionyl-tRNA  (cytosol)

5. dihydrofolate reductase, EC 1.5.1.3
   2 NADP + Tetrahydrofolate => 2 NADPH + 2 H+ + Folate  (cytosol)

6. 5,6,7,8-Tetrahydrofolate:NAD+ oxidoreductase, EC 1.5.1.3
   2 NAD + Tetrahydrofolate <=> 2 NADH + 2 H+ + Folate  (cytosol)

7. 5,6,7,8-Tetrahydrofolate:NADP+ oxidoreductase, EC 1.5.1.3
   NADPH + H+ + Dihydrofolate => NADP + Tetrahydrofolate  (cytosol)

8. 5,10-methylenetetrahydrofolate:NADP+ oxidoreductase, EC 1.5.1.5
   NADP + 5-10-Methylenetetrahydrofolate <=> NADPH + 5-10-Methenyltetrahydrofolate  (cytosol)

9. S-Aminomethyldihydrolipoylprotein:(6S)-tetrahydrofolate, EC 2.1.2.10
   H2O + 5-10-Methenyltetrahydrofolate <=> H+ + 5-Formyltetrahydrofolate  (cytosol)

10. 5-Formyltetrahydrofolate:L-glutamate N-formiminotransferase, EC 2.1.2.5
   L-Glutamate + 5-Formyltetrahydrofolate => H+ + Tetrahydrofolate + N-Formyl-L-glutamate  (cytosol)

11. rxn03005, EC 2.1.2.2
   H2O + 5-10-Methenyltetrahydrofolate + GAR => 2 H+ + Tetrahydrofolate + N-Formyl-GAR  (cytosol)

12. Dihydrofolate:NAD+ oxidoreductase, EC 1.5.1.3
   NAD + Dihydrofolate => NADH + H+ + Folate  (cytosol)

13. Dihydrofolate:NADP+ oxidoreductase, EC 1.5.1.3
   NADP + Dihydrofolate => NADPH + H+ + Folate  (cytosol)

14. 5-Formiminotetrahydrofolate ammonia-lyase (cyclizing), EC 4.3.1.4
   2 H+ + 5-Formiminotetrahydrofolate => NH3 + 5-10-Methenyltetrahydrofolate  (cytosol)

15. 5-methyltetrahydrofolate:NAD+ oxidoreductase, EC 1.5.1.20
   NADH + H+ + 5-10-Methylenetetrahydrofolate => NAD + 5-Methyltetrahydrofolate  (cytosol)